# Cell division > cell cycle organisation > cell cycle arrest > regulatory protein (ANAC044/ANAC085)

Organism: Beta vulgaris subsp. vulgaris
Source: MapMan bin assignment (MapMan store resource 534)

Genes assigned to this bin (2):
- bv1_001950_ekgh
- bv6_155570_rpmu

Identifier: 13.2.6.1
Parent bin: Cell division > cell cycle organisation > cell cycle arrest
